L-histidine degradation into L-glutamate in Devosia soli

Class: Amino-acid degradation. Proteins placed by automatic annotation (unreviewed entries).

Sub-pathway: N-formimidoyl-L-glutamate from L-histidine
Step 2 of 3: urocanate hydratase (EC 4.2.1.49). Genes: GGR20_002223 (A0A7W6IMZ9)
  4-imidazolone-5-propanoate = trans-urocanate + H2O [RHEA:13101]
